D-ribose degradation in Paraglaciecola mesophila

Class: Carbohydrate metabolism. Proteins placed by automatic annotation (unreviewed entries).

Sub-pathway: D-ribose 5-phosphate from beta-D-ribopyranose
Step 2 of 2: ribokinase (EC 2.7.1.15). Genes: rbsK (FX988_03435, A0A857JNW3)
  D-ribose + ATP = D-ribose 5-phosphate + ADP + H(+) [RHEA:13697]
